Organism: Hallella bergensis DSM 17361. Proteins placed by automatic annotation (unreviewed entries).

Sub-pathway: adenosylcobalamin from cob(II)yrinate a,c-diamide
Step 2 of 7: corrinoid adenosyltransferase (EC 2.5.1.17). Genes: HMPREF0645_1859 (D1PY24)
  2 cob(II)yrinate a,c diamide + reduced [electron-transfer flavoprotein] + 2 ATP = 2 adenosylcob(III)yrinate a,c-diamide + 2 triphosphate + oxidized [electron-transfer flavoprotein] + 3 H(+) [RHEA:11528]
  2 cob(II)alamin + reduced [electron-transfer flavoprotein] + 2 ATP = 2 adenosylcob(III)alamin + 2 triphosphate + oxidized [electron-transfer flavoprotein] + 3 H(+) [RHEA:28671]

Pathway: adenosylcobalamin biosynthesis (cofactor biosynthesis) in Hallella bergensis DSM 17361.
